One subsystem of EMBL GEMs Nocardioides szechwanensis CGMCC 1 11147, a genome-scale metabolic model of Nocardioides szechwanensis CGMCC 1 11147: 6 reactions and 2 genes.
The model file names no subsystems; reactions are grouped by the subsystem or pathway that their identifiers have in BiGG, VMH, KEGG or MetaCyc, so a group may be only a fragment of its pathway.

- H2O + NAD+ + Propanal -> 2 H+ + NADH + Propionate (n-C3:0) in the cytosol. Aldehyde dehydrogenase  propanal  NAD, encoded by WP_091025133.1.
- H2O + NAD+ + Aminoacetaldehyde -> Glycine + H+ + NADH in the cytosol. Aldehyde dehydrogenase  aminoacetaldehyde  NAD, encoded by WP_091025133.1.
- H2O + NAD+ + Hexanal -> 2 H+ + Hexanoate (n-C6:0) + NADH in the cytosol. Aldehyde dehydrogenase  hexanal  NAD (EC 1.2.1.3, 1.2.1.36, 1.2.1.48), encoded by WP_091025133.1.
- H2O + Formamide -> Formate + Ammonium in the cytosol. FORAMD (EC 3.5.1.49), encoded by WP_091026568.1.
- ATP + 2-Inosose -> ADP + Dihydroxyacetone phosphate + 2 H+ + Malonate semialdehyde in the cytosol. Inositol catabolic reactions  lumped, no gene assigned.
- Beta D glucose 6 phosphate <-> Beta D Glucose 1 phosphate in the cytosol. B phosphoglucomutase (EC 5.4.2.6), no gene assigned.

Genes: WP_091025133.1, WP_091026568.1

Subsystem: Carbohydrates and related molecules